Teichoic acid biosynthesis - Aneurinibacillus thermoaerophilus
KEGG pathway athe00552
Organism: Aneurinibacillus thermoaerophilus (Prokaryotes > Bacteria > Bacilli > Aneurinibacillus)
Derived from the reference map by orthology, which does not show that the pathway is active here.
Class: Metabolism > Glycan biosynthesis and metabolism

Teichoic acids (TAs) are a class of cell surface glycopolymers found in the cell wall of Gram-positive bacteria. They are anionic polymers consisting of glycerol phosphate (GroP) or ribitol phosphate (RboP) repeat units linked by phosphodiester bonds. There are two types of teichoic acids: wall teichoic acid (WTA), which is attached to peptidoglycan by a disaccharide linkage unit, and lipoteichoic acid (LTA), which is attached to the plasma membrane by the Glc-DAG anchor. The repat units of both WTA and LTA may further be modified by glycosyl residues and/or D-alanine esters, generating structural variations.

Reactions:
di-trans,poly-cis-Undecaprenyl diphosphate => di-trans,poly-cis-Undecaprenyl phosphate. di-trans,poly-cis-Undecaprenyl diphosphate + H2O <=> di-trans,poly-cis-Undecaprenyl phosphate + Orthophosphate (R05627, EC 3.6.1.27). Catalysed by undecaprenyl-diphosphatase: bacA (K3F53_01510), bacA (K3F53_03095), K3F53_17655; undecaprenyl-diphosphatase: K3F53_08110.
UDP-N-acetyl-D-glucosamine + di-trans,poly-cis-Undecaprenyl phosphate => N-Acetyl-alpha-D-glucosaminyl-diphospho-ditrans,octacis-undecaprenol. UDP-N-acetyl-D-glucosamine + di-trans,poly-cis-Undecaprenyl phosphate <=> N-Acetyl-alpha-D-glucosaminyl-diphospho-ditrans,octacis-undecaprenol + UMP (R12859, EC 2.7.8.33). Catalysed by UDP-GlcNAc:undecaprenyl-phosphate/decaprenyl-phosphate GlcNAc-1-phosphate transferase: K3F53_17245.
N-Acetyl-alpha-D-glucosaminyl-diphospho-ditrans,octacis-undecaprenol + UDP-N-acetyl-D-mannosamine => N-Acetyl-beta-D-mannosaminyl-(1->4)-N-acetyl-alpha-D-glucosaminyl-diphospho-ditrans,octacis-undecaprenol. UDP-N-acetyl-D-mannosamine + N-Acetyl-alpha-D-glucosaminyl-diphospho-ditrans,octacis-undecaprenol <=> N-Acetyl-beta-D-mannosaminyl-(1->4)-N-acetyl-alpha-D-glucosaminyl-diphospho-ditrans,octacis-undecaprenol + UDP (R06129, EC 2.4.1.187). Catalysed by N-acetylglucosaminyldiphosphoundecaprenol N-acetyl-beta-D-mannosaminyltransferase: K3F53_17250.
UDP-D-glucose + 1,2-Diacyl-sn-glycerol => beta-Glc-DAG. UDP-D-glucose + 1,2-Diacyl-sn-glycerol <=> UDP + beta-Glc-DAG (R12898, EC 2.4.1.315). Catalysed by processive 1,2-diacylglycerol beta-glucosyltransferase: K3F53_07795, K3F53_10535.
UDP-D-glucose + beta-Glc-DAG => Glc2-DAG. UDP-D-glucose + beta-Glc-DAG <=> UDP + Glc2-DAG (R12899, EC 2.4.1.315). Catalysed by processive 1,2-diacylglycerol beta-glucosyltransferase: K3F53_07795, K3F53_10535.
